L-phenylalanine degradation in Coturnix japonica

Class: Amino-acid degradation. Proteins placed by automatic annotation (unreviewed entries).

Sub-pathway: acetoacetate and fumarate from L-phenylalanine
Step 1 of 6: phenylalanine 4-monooxygenase (EC 1.14.16.1). Genes: PAH (A0A8C2UFC1)
  (6R)-L-erythro-5,6,7,8-tetrahydrobiopterin + L-phenylalanine + O2 = (4aS,6R)-4a-hydroxy-L-erythro-5,6,7,8-tetrahydrobiopterin + L-tyrosine [RHEA:20273]
Step 2 of 6: tyrosine transaminase (EC 2.6.1.5); aromatic-amino-acid transaminase (EC 2.6.1.57). Genes: TAT (A0A8C2SXW3)
  L-tyrosine + 2-oxoglutarate = 3-(4-hydroxyphenyl)pyruvate + L-glutamate [RHEA:15093]
Step 4 of 6: homogentisate 1,2-dioxygenase (EC 1.13.11.5). Genes: HGD (A0A8C2U145)
  homogentisate + O2 = 4-maleylacetoacetate + H(+) [RHEA:15449]
Step 5 of 6: maleylacetoacetate isomerase (EC 5.2.1.2); glutathione transferase (EC 2.5.1.18). Genes: GSTZ1 (A0A8C2YGB6)
  4-maleylacetoacetate = 4-fumarylacetoacetate [RHEA:14817]
  RX + glutathione = an S-substituted glutathione + a halide anion + H(+) [RHEA:16437]
Step 6 of 6: fumarylacetoacetase (EC 3.7.1.2). Genes: FAH (A0A8C2YH28)
  4-fumarylacetoacetate + H2O = acetoacetate + fumarate + H(+) [RHEA:10244]
